Phospholipid metabolism in Nicotiana sylvestris

Class: Lipid metabolism. Proteins placed by automatic annotation (unreviewed entries).

Other members. Genes: LOC104239269 (A0A1U7XRA9)
